A KEGG organism pathway
Organism: Leptopilina boulardi (Eukaryotes > Animals > Insects > Hymenoptera)
Derived from the reference map by orthology, which does not show that the pathway is active here.

## Interactions and regulation (reference wiring, genes placed by orthology)
  127291268 [AMFR] activates the complex of RpL40 group (RpL40, RpS27A, Ubi-p63E, 127290016 [UBB_C]) + Marf group (Marf, Miro, Tom70, 127290570 [FKBP8]) by ubiquitination.
  Smurf activates the complex of RpL40 group + Marf group by ubiquitination.
  127280823 [MARCH5] activates the complex of RpL40 group + Marf group by ubiquitination.
  127277406 [AMBRA1] activates Pink1 and HUWE1.
  HUWE1 activates the complex of RpL40 group + Marf group by ubiquitination.
  The complex of Pink1 + 127285059 [TOM40]/127281783 [TOM40] + Tom70 + Tom20 + Tom7 activates 127288114 [SIAH1], ari-1 and Atg6.
  The complex of Pink1 + 127285059 [TOM40]/127281783 [TOM40] + Tom70 + Tom20 + Tom7 activates park by phosphorylation.
  ari-1 activates the complex of RpL40 group + Marf group by ubiquitination.
  127288114 [SIAH1] activates the complex of RpL40 group + Marf group by ubiquitination.
  park activates the complex of RpL40 group + Marf group by ubiquitination.
  park inhibits Marf.
  Marf binds Opa1.
  Mul1 activates the complex of RpL40 group + Marf group by ubiquitination.
  Marf group binds ref(2)P.
  ref(2)P binds Atg8a/127288656 [MAP1LC].
  IKKepsilon activates ref(2)P by phosphorylation.
  CkIIalpha/CkIIbeta inhibits 127282571 [FUNDC1] by phosphorylation.
  127282571 [FUNDC1] binds Atg8a/127288656 [MAP1LC].
  Src64B inhibits 127282571 [FUNDC1] by phosphorylation.
  127283341 [PGAM5] inhibits 127282571 [FUNDC1] by dephosphorylation.
  BNIP3 binds Atg8a/127288656 [MAP1LC].
  bsk activates Jra by phosphorylation.
  127290570 [FKBP8] binds Atg8a/127288656 [MAP1LC].
  Mul1 binds Atg8a/127288656 [MAP1LC].
  127282656 [SAM50] binds Atg8a/127288656 [MAP1LC].
  Phb2 binds Atg8a/127288656 [MAP1LC].
  127286022 [MTX]/127287174 [MTX] binds Atg8a/127288656 [MAP1LC].
  Rabex-5 activates Rab5.
  The complex of Mon1 + Ccz1 activates Rab7.
  park indirectly activates Mitf.
  Fis1 activates Tbc1d15-17.
  Tbc1d15-17 activates Rab7.

## Genes
  127277406: probable serine/threonine-protein kinase DDB_G0282963 isoform X1 [K17985]
  Pink1 (127289675): serine/threonine-protein kinase Pink1, mitochondrial [K05688; EC 2.7.11.1]
  Tom7 (127290297): mitochondrial import receptor subunit TOM7 homolog [K17771]
  127285059: mitochondrial import receptor subunit TOM40 homolog 1-like [K11518]
  127281783: mitochondrial import receptor subunit TOM40 homolog 1-like [K11518]
  Tom20 (127289483): mitochondrial import receptor subunit TOM20 homolog B [K17770]
  Tom70 (127287262): mitochondrial import receptor subunit TOM70 [K17768]
  park (127277074): E3 ubiquitin-protein ligase parkin [K04556; EC 2.3.2.31]
  127280823: E3 ubiquitin-protein ligase MARCHF5-like [K10660; EC 2.3.2.27]
  Smurf (127287647): E3 ubiquitin-protein ligase SMURF2 [K04678; EC 2.3.2.26]
  127291268: E3 ubiquitin-protein ligase AMFR-like isoform X1 [K10636; EC 2.3.2.36]
  Mul1 (127287244): mitochondrial E3 ubiquitin protein ligase 1-like [K15688; EC 2.3.2.27]
  HUWE1 (127278766): E3 ubiquitin-protein ligase HUWE1 isoform X1 [K10592; EC 2.3.2.26]
  127288114: E3 ubiquitin-protein ligase SIAH1-like [K04506; EC 2.3.2.27]
  ari-1 (127285807): E3 ubiquitin-protein ligase arih1 [K11968; EC 2.3.2.31]
  Marf (127283481): transmembrane GTPase Marf isoform X1 [K06030; EC 3.6.5.-]
  Miro (127283737): mitochondrial Rho GTPase isoform X1 [K07870; EC 3.6.5.-]
  RpL40 (127278362): ubiquitin-60S ribosomal protein L40 [K02927]
  RpS27A (127286522): ubiquitin-40S ribosomal protein S27a [K02977]
  Ubi-p63E (127280667): polyubiquitin-A isoform X1 [K08770]
  127290016: polyubiquitin isoform X1 [K08770]
  ref(2)P (127288146): sequestosome-1 [K14381]
  IKKepsilon (127282061): inhibitor of nuclear factor kappa-B kinase subunit epsilon [K05410; EC 2.7.11.10]
  Atg8a (127278994): gamma-aminobutyric acid receptor-associated protein [K08341]
  127288656: microtubule-associated proteins 1A/1B light chain 3A-like [K10435]
  Atg6 (127291544): beclin-1-like protein [K08334]
  127283341: serine/threonine-protein phosphatase Pgam5, mitochondrial-like [K15637; EC 3.1.3.16]
  CkIIalpha (127291465): casein kinase II subunit alpha isoform X1 [K03097; EC 2.7.11.1]
  CkIIbeta (127277314): casein kinase II subunit beta [K03115]
  Src64B (127283518): tyrosine-protein kinase Src64B isoform X1 [K05704; EC 2.7.10.2]
  127282571: FUN14 domain-containing protein 1 isoform X1 [K17986]
  BNIP3 (127278619): BCL2/adenovirus E1B 19 kDa protein-interacting protein 3 [K15464]
  127290570: peptidyl-prolyl cis-trans isomerase FKBP8 [K09574; EC 5.2.1.8]
  127282656: sorting and assembly machinery component 50 homolog B [K07277]
  Phb2 (127289742): prohibitin-2 isoform X1 [K17081]
  127286022: metaxin-1 isoform X1 [K17776]
  127287174: metaxin-2-like isoform X1 [K17776]
  eIF2alpha (127277496): eukaryotic translation initiation factor 2 subunit 1 [K03237]
  bsk (127277244): stress-activated protein kinase JNK isoform X1 [K04440; EC 2.7.11.24]
  Jra (127290486): transcription factor Jun [K04448]
  Ras85D (127288652): ras-like protein 1 [K07827]
  127277969: ras-related protein M-Ras-like [K07831]
  foxo (127281795): forkhead box protein O-like [K09408]
  Mitf (127289949): microphthalmia-associated transcription factor [K09455]
  Rabex-5 (127287343): rab5 GDP/GTP exchange factor [K20131]
  Rab5 (127284016): ras-related protein Rab-5C [K07887, K07888]
  Mon1 (127284224): vacuolar fusion protein MON1 homolog A [K20195]
  Ccz1 (127289044): vacuolar fusion protein CCZ1 homolog [K27045]
  Rab7 (127285517): ras-related protein Rab-7a [K07897; EC 3.6.5.2]
  Tbc1d15-17 (127280940): TBC1 domain family member 15 [K20168]
  Fis1 (127289088): mitochondrial fission 1 protein [K17969]
  Atg9 (127290810): autophagy-related protein 9A isoform X1 [K17907]
  Opa1 (127282004): dynamin-like 120 kDa protein, mitochondrial isoform X1 [K17079; EC 3.6.5.5]
  TER94 (127288165): transitional endoplasmic reticulum ATPase TER94 [K13525]

## Compounds on the reference map, across all species
GDP; GTP

This pathway is Mitophagy - animal - Leptopilina boulardi.
KEGG pathway lbd04137
Class: Cellular Processes > Transport and catabolism

Mitochondria act as the energy powerhouse of the cell, and are essential for eukaryotic cells to grow and function normally. However, deleterious byproducts of oxidative phosphorylation process called reactive oxidative species (ROS) lead to mitochondrial dysfunction. If the damage is too excessive to be repaired, such mitochondria are selectively recognized and targeted for degradation by a specific mode of autophagy, termed mitophagy. The loss of the mitochondrial membrane potential can induce mitophagy, involving the kinase PINK1 and the E3 ligase Parkin. PINK1 serves as the sensor for the mitochondrial depolarization and recruits Parkin, followed by ubiquitin-dependent recruitment of mitophagy receptors. There are also several PINK1/Parkin-independent mitophagy pathways, in which a group of LIR-containing receptors are required in response to different stimuli. Mitophagy contributes to the maintenance of a healthy mitochondrial network and the prevention of programmed cell death.

## Related pathways
  Autophagy - animal
